MapMan bin: Photosynthesis > photophosphorylation > photosystem II > PS-II complex > component PsbY
Species: Lupinus albus
Database: MapMan bin assignment (PLAZA 5.0)
Identifier: 1.1.1.2.13
Parent bin: Photosynthesis > photophosphorylation > photosystem II > PS-II complex

Genes assigned to this bin (3):
- Lalb_Chr07g0185571
- Lalb_Chr11g0075581
- Lalb_Chr23g0277771
